Cholesterol Metabolism in Aspergillus oryzae
Subsystem of pAo_NRRL_35890 (panAsp-GEM), a genome-scale metabolic model of Aspergillus oryzae. It holds 5 reactions and 5 genes.

1. Cholestenol delta-isomerase (r1487), EC 5.3.3.5
   zymosterol -> cholesta-7,24-dien-3?-ol  (cytoplasm)
   Genes: cluster_14263 or cluster_2989

2. Delta-24-sterol reductase (r1490), EC 1.3.1.72
   cholesta-7,24-dien-3?-ol + NADPH -> 5alpha-cholest-7-en-3beta-ol + NADP(+)  (cytoplasm)

3. Sterol delta 5,6-desaturase (r1491), EC 1.3.3.2
   5alpha-cholest-7-en-3beta-ol + NADH + oxygen -> cholesta-5,7-dien-3beta-ol + 2 H2O + NAD(+)  (cytoplasm)
   Genes: cluster_12059

4. 7-dehydrocholesterol reductase (r1494), EC 1.3.1.21
   cholesta-5,7-dien-3beta-ol + NADPH -> cholesterol + NADP(+)  (cytoplasm)
   Genes: cluster_8921

5. Sterol o-acyltransferase (r1495), EC 2.3.1.26
   acyl CoAs + cholesterol -> cholesterol esters + CoA  (cytoplasm)
   Genes: cluster_6503

Genes: cluster_14263, cluster_2989, cluster_12059, cluster_8921, cluster_6503